pyrimidine deoxyribonucleosides salvage

Organism: Dioscorea rotundata
Source: DrotundataCyc enzyme list, placed on PMN pathways by enzyme name (computationally predicted pathway/genome database)

Reactions in order:
1. H+ + H2O + 2'-deoxycytidine => 2'-deoxyuridine + ammonium (EC 3.5.4.5; CYTIDEAM-RXN)
   enzyme: deoxycytidine deaminase, encoded by DRNTG_32657, DRNTG_19323, DRNTG_13708
2. 2'-deoxyuridine + ATP => H+ + dUMP + ADP (EC 2.7.1.145, 2.7.1.21; DURIDKI-RXN)
   no enzyme is linked to this step in the database
3. a 5,10-methylenetetrahydrofolate + dUMP => dTMP + a 7,8-dihydrofolate (EC 2.1.1.45; THYMIDYLATESYN-RXN)
   enzyme: thymidylate synthase, encoded by DRNTG_10628, DRNTG_12222
4. thymidine + ATP => H+ + dTMP + ADP (EC 2.7.1.145, 2.7.1.21; THYKI-RXN)
   enzyme: thymidine kinase, encoded by DRNTG_20352, DRNTG_26442
5. 2'-deoxycytidine + a nucleoside triphosphate => dCMP + a nucleoside diphosphate + H+ (EC 2.7.1.74; DEOXYCYTIDINE-KINASE-RXN)
   enzyme: 2'-deoxycytidine kinase, encoded by DRNTG_31112
   follows step 1

Genes (8): DRNTG_32657, DRNTG_19323, DRNTG_13708, DRNTG_10628, DRNTG_12222, DRNTG_20352, DRNTG_26442, DRNTG_31112

Identifier: PWY-7199
Pathway class: Pyrimidine Nucleotide Salvage
Part of: superpathway of pyrimidine deoxyribonucleoside salvage
Linked pathways: dTMP -> pyrimidine deoxyribonucleotide phosphorylation; dCMP -> pyrimidine deoxyribonucleotide phosphorylation
Evidence in the reference record: computational

Summary (from the reference record of this pathway):
General Background Deoxyribonucleotides are synthesised de novo at the diphosphate level through reduction of the 2’-hydroxyl group of the corresponding ribonucleotides (see pyrimidine deoxyribonucleotides de novo biosynthesis I). This reduction is mediated by the key enzyme ribonucleoside-diphosphate reductase. The de novo synthesis of ribonucleotides is very expensive, and organisms have adapted to salvage potential precursors from their environment. Since nucleotides can not be imported into the cell due to the negative charge of the phosphate groups, salvage is limited to free bases and nucleosides. Salvage is very important for many types of organisms and cells. It has been shown that in quiescent or terminally differentiated mammalian cells, resting in the G0 phase, ribonucleotide reductase is not produced due to a block during transcription and the cells rely on salvage for deoxyribonucleotides for DNA repair [PMID 3044582, 1696835]. Similarly, the salvage pathway is the sole provider of deoxyribonucleotides to be used in DNA repair or mitochondrial DNA replication in G1 cells. Studies with the plant Arabidopsis thaliana showed that uracil salvage is necessary for early development [PMID 19563437] and that uridine salvage plays a crucial role in photoassimilate allocation and partioning [PMID 21828290]. The deoxyribonucleosides enter through the cell membrane by facilitated diffusion via a low affinity, high capacity, non-concentrative nucleoside carrier protein with a wide specificity, possessed by almost all animal cells [PMID 3048401]. The next step in the salvage pathway is the phosphorylation of the nucleosides to monophosphates. Once phosphorylation occurs, the nucleotides are trapped intracellularly due to their negative charge. About This Pathway Deoxyribonucleoside kinases salvage deoxyribonucleosides by phosphorylating them at the 5' position. The key enzymes in the salvage of pyrimidine deoxyribonucleosides are thymidine kinase (EC 2.7.1.21) (which also phosphorylates deoxyuridine) and deoxycytidine kinase (EC 2.7.1.74). This salvage pathway is well characterized in bacteria [PMID 402352], mammals [PMID 7494863], and plants [PMID 22897443]. Mammalian cells contain both of these kinases. In humans deoxycytidine kinase is encoded by the DCK gene, while two isozymes, encoded by TK1 and TK2, catalyze thymidine kinase activity [PMID 6281270, 8380161]. Arabidopsis thaliana posseses two thymidine kinase genes (TK1a and TK1b), and a broad substrate range deoxynucleoside kinase encoded by a single DNK gene that can phosphorylate both 2'-deoxyuridine and 2'-deoxycytidine [PMID 22897443]. Most eubacteria also employ this salvage pathway. However, some organisms, including Escherichia coli and Salmonella enterica enterica serovar Typhi, lack the enzyme that phosphorylates deoxycytidine. The yeast Saccharomyces cerevisiae does not have any deoxyribonucleoside kinases, and thus does not possess this pathway. In addition to these two kinases, the pathway also shows how 2'-deoxycytidine can be salvaged for the synthesis of deoxythymidine nucleotides. This is enabled by deamination to 2'-deoxyuridine, followed by phosphorylation by thymidine kinase to form dUMP. The latter can be converted directly to dTMP by the action of thymidylate synthase (EC 2.1.1.45).
